Aeromonas dhakensis b2-100

Carbohydrate-active enzymes of this genome, by CAZy family (locus or protein name [GenBank protein]).
Taxonomy ID: 196024
Lineage: cellular organisms; Bacteria; Pseudomonadati; Pseudomonadota; Gammaproteobacteria; Aeromonadales; Aeromonadaceae; Aeromonas
Glycoside Hydrolases (GH) in 46 proteins; GlycosylTransferases (GT) in 45 proteins; Carbohydrate Esterases (CE) in 4 proteins; Auxiliary Activitys (AA) in 1 proteins; Carbohydrate-Binding Modules (CBM) in 21 proteins

GH1 (1): L1S45_12545 [USP08022.1]
GH2 (2): L1S45_22585 (EbgA) [USP09903.1]; L1S45_01195 [USP10275.1]
GH3 (1): L1S45_14510 [USP08386.1]
GH4 (1): L1S45_23060 [USP09985.1]
GH9 (1): L1S45_16830 [USP08823.1]
GH13 (5): L1S45_02815 (TreC) [USP10570.1]; L1S45_06745 [USP11259.1]; L1S45_06365 [USP11196.1]; L1S45_20995 [USP09606.1]; L1S45_17270 [USP08908.1]
GH18+CBM5+CBM5 (1): L1S45_18505 [USP09136.1]
GH20 (2): L1S45_16840 [USP08825.1]; L1S45_07865 [USP11473.1]
GH23 (8): L1S45_21695 [USP09736.1]; L1S45_14000 (MltF) [USP08292.1]; L1S45_03005 (MltC) [USP10599.1]; L1S45_02455 [USP10503.1]; L1S45_18600 [USP09155.1]; L1S45_08025 [USP11501.1]; L1S45_10775 [USP12022.1]; L1S45_06740 [USP12279.1]
GH23+CBM50+CBM50+CBM50 (1): L1S45_08055 [USP12288.1]
GH36 (1): L1S45_10360 [USP11943.1]
GH63 (1): L1S45_16920 (YgjK) [USP08841.1]
GH73 (2): L1S45_09820 [USP11842.1]; L1S45_15455 (FlgJ) [USP08564.1]
GH77 (1): L1S45_04125 (MalQ) [USP10791.1]
GH84 (1): L1S45_07570 [USP11415.1]
GH102 (1): L1S45_11305 (MltA) [USP12118.1]
GH103 (3): L1S45_05905 (MltB) [USP11106.1]; L1S45_07935 (MltB) [USP11486.1]; L1S45_12340 [USP07990.1]
GH104 (2): L1S45_03575 [USP10699.1]; L1S45_15060 [USP08492.1]
GHnc (3): L1S45_20395 [USP09487.1]; L1S45_19965 [USP09406.1]; L1S45_11775 (MltG) [USP12206.1]
GT1 (2): L1S45_18940 [USP09222.1]; L1S45_05800 [USP11085.1]
GT2 (9): L1S45_18435 (ArnC) [USP09123.1]; L1S45_17255 [USP08905.1]; L1S45_00860 [USP10215.1]; L1S45_15695 [USP08610.1]; L1S45_12630 [USP08039.1]; L1S45_05215 [USP10979.1]; L1S45_15670 [USP08606.1]; L1S45_22760 [USP09931.1]; L1S45_00875 [USP10218.1]
GT4 (7): L1S45_12560 [USP08025.1]; L1S45_15665 [USP08605.1]; L1S45_12555 [USP08024.1]; L1S45_15660 [USP08604.1]; L1S45_12640 [USP08041.1]; L1S45_12625 [USP08038.1]; L1S45_12580 [USP08029.1]
GT4+CE4 (1): L1S45_00415 [USP10132.1]
GT4+GT2 (1): L1S45_15730 [USP08617.1]
GT5 (1): L1S45_02930 (GlgA) [USP10585.1]
GT9 (4): L1S45_00205 [USP10096.1]; L1S45_22755 (WaaF) [USP09930.1]; L1S45_00435 [USP10135.1]; L1S45_22765 [USP09932.1]
GT19 (1): L1S45_17395 (LpxB) [USP08931.1]
GT25 (1): L1S45_00425 (fragment) [USP12229.1]
GT28 (1): L1S45_02510 (MurG) [USP10514.1]
GT30 (1): L1S45_22750 (WaaA) [USP09929.1]
GT35 (1): L1S45_10875 [USP12040.1]
GT51 (4): L1S45_04580 (MrcB) [USP10878.1]; L1S45_08795 (PbpC) [USP11650.1]; L1S45_06215 [USP11167.1]; L1S45_12370 (MtgA) [USP12315.1]
GT56 (1): L1S45_00900 [USP10223.1]
GT83 (1): L1S45_18450 (ArnT) [USP09126.1]
GT104 (1): L1S45_06050 (EarP) [USP11134.1]
GT119 (2): L1S45_05910 (RodA) [USP11107.1]; L1S45_02505 (FtsW) [USP10513.1]
GT121 (2): L1S45_00420 [USP10133.1]; L1S45_12565 [USP08026.1]
GTnc (3): L1S45_15720 [USP08615.1]; L1S45_00820 (PseG) [USP10208.1]; L1S45_17265 [USP08907.1]
CE9 (2): L1S45_07850 (NagA) [USP11470.1]; L1S45_19335 (NagA) [USP09294.1]
CE11 (1): L1S45_02535 (LpxC) [USP10519.1]
AA10+CBM73 (1): L1S45_20415 (GbpA) [USP09491.1]
CBM5+GH19 (1): L1S45_11210 [USP12099.1]
CBM5+GH19+CBM73 (1): L1S45_18495 [USP12347.1]
CBM13 (1): L1S45_00145 [USP10084.1]
CBM34+GH13 (1): L1S45_00955 (MalZ) [USP10232.1]
CBM41+CBM48+GH13 (1): L1S45_20320 (PulA) [USP09473.1]
CBM48+GH13 (3): L1S45_04130 (GlgB) [USP10792.1]; L1S45_04135 (GlgX) [USP10793.1]; L1S45_11050 (GlgX) [USP12075.1]
CBM50 (3): L1S45_18770 [USP09188.1]; L1S45_17735 [USP08996.1]; L1S45_22300 [USP09847.1]
CBM50+CBM50 (1): L1S45_19220 [USP09271.1]
CBM73+GH18+CBM5 (1): L1S45_05020 [USP12265.1]
CBMnc (2): L1S45_20115 [USP09435.1]; L1S45_00140 [USP12382.1]